Murein Recycling in Brachyspira alvinipulli ATCC 51933
Subsystem of EMBL GEMs Brachyspira alvinipulli ATCC 51933, a genome-scale metabolic model of Brachyspira alvinipulli ATCC 51933. It holds 14 reactions and 11 genes.
The model file names no subsystems; reactions are grouped by the subsystem or pathway that their identifiers have in BiGG, VMH, KEGG or MetaCyc, so a group may be only a fragment of its pathway.

reaction | equation | compartment | EC | gene rule | PMID
MDDEP4pp: Murein D,D-endopeptidase (murein4px4px4p) (periplasm) | H2O + Three disacharide linked murein units (tetrapeptide crosslinked tetrapeptide (A2pm->D-ala) & tetrapeptide corsslinked tetrapeptide (A2pm->D-ala)) (middle of chain) -> Three disacharide linked murein units (tetrapeptide crosslinked tetrapeptide (A2pm->D-ala), one uncrosslinked tetrapaptide) (middle of chain) | periplasm | - | - | -
MLTGY4pp: Murein lytic transglycosylase (murein4px4p4p) (periplasm) | Three disacharide linked murein units (tetrapeptide crosslinked tetrapeptide (A2pm->D-ala), one uncrosslinked tetrapaptide) (middle of chain) -> N-Acetyl-D-glucosamine(anhydrous)N-Acetylmuramyl-tetrapeptide + Two disacharide linked murein units, tetrapeptide corsslinked tetrapeptide (A2pm->D-ala) (middle of chain) | periplasm | - | WP_028328481.1 or WP_028328482.1 or WP_028328550.1 or WP_028328583.1 | -
AGM4PApp: N-Acetyl-D-glucosamine(anhydrous)N-Acetylmuramyl-tetrapeptide amidase (periplasm) | N-Acetyl-D-glucosamine(anhydrous)N-Acetylmuramyl-tetrapeptide + H2O -> L-alanine-D-glutamate-meso-2,6-diaminoheptanedioate-D-alanine + N-Acetyl-D-glucosamine(anhydrous)N-Acetylmuramic acid | periplasm | - | WP_028329925.1 or WP_028330683.1 | -
MDDEP1pp: Murein D,D-endopeptidase (murein4px4p) (periplasm) | H2O + Two disacharide linked murein units, tetrapeptide corsslinked tetrapeptide (A2pm->D-ala) (middle of chain) -> Two linked disacharide tetrapeptide murein units (uncrosslinked, middle of chain) | periplasm | - | - | -
MLTGY1pp: Murein lytic transglycosylase (murein4p4p) (periplasm) | Two linked disacharide tetrapeptide murein units (uncrosslinked, middle of chain) -> 2 N-Acetyl-D-glucosamine(anhydrous)N-Acetylmuramyl-tetrapeptide | periplasm | - | WP_028328481.1 or WP_028328482.1 or WP_028328550.1 or WP_028328583.1 | -
MLDEP1pp: Murein L,D-endopeptidase (murein3px3p) (periplasm) | H2O + Two disacharide linked murein units, tripeptide crosslinked tripeptide (A2pm->A2pm) (middle of chain) -> Two linked disacharide tripeptide murein units (uncrosslinked, middle of chain) | periplasm | - | WP_028330306.1 or WP_028330399.1 or WP_038374933.1 or WP_084548631.1 | -
MLTGY3pp: Murein lytic transglycosylase (murein3p3p) (periplasm) | Two linked disacharide tripeptide murein units (uncrosslinked, middle of chain) -> 2 N-Acetyl-D-glucosamine(anhydrous)N-Acetylmuramyl-tripeptide | periplasm | - | WP_028328481.1 or WP_028328482.1 or WP_028328550.1 or WP_028328583.1 | -
AGM3PApp: N-Acetyl-D-glucosamine(anhydrous)N-Acetylmuramyl-tripeptide amidase (periplasm) | N-Acetyl-D-glucosamine(anhydrous)N-Acetylmuramyl-tripeptide + H2O -> L-alanine-D-glutamate-meso-2,6-diaminoheptanedioate + N-Acetyl-D-glucosamine(anhydrous)N-Acetylmuramic acid | periplasm | - | WP_028329925.1 or WP_028330683.1 | -
3PEPTabcpp: Tripeptide (LalaDgluMdap) transport via ABC system (periplasm) | ATP [cytosol] + H2O [cytosol] + L-alanine-D-glutamate-meso-2,6-diaminoheptanedioate [periplasm] -> L-alanine-D-glutamate-meso-2,6-diaminoheptanedioate [cytosol] + ADP [cytosol] + H+ [cytosol] + Phosphate [cytosol] | several | - | - | -
LADGMDH: L-alanyl-gamma-D-glutamyl-meso-diaminopimelate hydrolase | L-alanine-D-glutamate-meso-2,6-diaminoheptanedioate + H2O -> Meso-2,6-Diaminoheptanedioate + L-alanine-D-glutamate | cytosol | - | - | -
ALAGLUE: L-alanyl-gamma-glutamate epimerase | L-alanine-D-glutamate <-> L-alanine-L-glutamate | cytosol | 5.1.1.20 | - | -
LALGP: L-alanyl-gamma-L-glutamate peptidase | L-alanine-L-glutamate + H2O -> L-Alanine + L-Glutamate | cytosol | 3.4.13.18 | WP_028329607.1 | -
MLDEP2pp: Murein L,D-endopeptidase (murein5px3p) (periplasm) | H2O + Two disacharide linked murein units, pentapeptide corsslinked tripeptide (A2pm->A2pm) (middle of chain) -> Two linked disacharide pentapeptide and tripeptide murein units (uncrosslinked, middle of chain) | periplasm | - | WP_028330306.1 or WP_028330399.1 or WP_038374933.1 or WP_084548631.1 | -
MLTGY2pp: Murein lytic transglycosylase (murein4p3p) (periplasm) | Two linked disacharide tetrapeptide and tripeptide murein units (uncrosslinked, middle of chain) -> N-Acetyl-D-glucosamine(anhydrous)N-Acetylmuramyl-tripeptide + N-Acetyl-D-glucosamine(anhydrous)N-Acetylmuramyl-tetrapeptide | periplasm | - | WP_028328481.1 or WP_028328482.1 or WP_028328550.1 or WP_028328583.1 | -